Psychrobacter_glaciei_S31_bc26_testmultiplegenomes (TheMEMOLab/SalmonMicrobialGenomeAtlas_SMGA): Thiamine metabolism
Organism: Psychrobacter glaciei
9 reactions and 6 genes.
The model file names no subsystems; reactions are grouped by the subsystem or pathway that their identifiers have in BiGG, VMH, KEGG or MetaCyc, so a group may be only a fragment of its pathway.

- ATP + Thiamin -> H+ + Thiamine diphosphate + AMP in the cytosol. ATP thiamine diphosphotransferase (EC 2.7.6.2), encoded by unknown gene.
- H2O + Thiamin -> H+ + 4-Amino-5-hydroxymethyl-2-methylpyrimidine + 4-Methyl-5-(2-hydroxyethyl)-thiazole in the cytosol. Thiamin hydrolase (EC 3.5.99.2), encoded by Psychrobacter_glaciei_S31_bc26__testmultiplegenomes.RAST.CDS.1000.
- ATP + 4-Amino-5-hydroxymethyl-2-methylpyrimidine -> H+ + ADP + 4-Amino-2-methyl-5-phosphomethylpyrimidine in the cytosol. ATP 4 amino 5 hydroxymethyl 2 methylpyrimidine 5 phosphotransferase (EC 2.7.1.49), encoded by Psychrobacter_glaciei_S31_bc26__testmultiplegenomes.RAST.CDS.2504.
- ATP + H+ + 4-Amino-2-methyl-5-phosphomethylpyrimidine -> ADP + 2-Methyl-4-amino-5-hydroxymethylpyrimidine diphosphate in the cytosol. ATP 4 amino 2 methyl 5 phosphomethylpyrimidine phosphotransferase (EC 2.7.4.7), encoded by Psychrobacter_glaciei_S31_bc26__testmultiplegenomes.RAST.CDS.2504.
- 4-Methyl-5-(2-phosphoethyl)-thiazole + 2-Methyl-4-amino-5-hydroxymethylpyrimidine diphosphate -> Diphosphate + Thiamin monophosphate in the cytosol. 2 methyl 4 amino 5 hydroxymethylpyrimidine diphosphate 4 methyl 5 2 phosphoethyl thiazole 2 methyl 4 aminopyridine 5 methenyltransferase (EC 2.5.1.3), encoded by Psychrobacter_glaciei_S31_bc26__testmultiplegenomes.RAST.CDS.1817.
- ATP + H+ + Thiamin monophosphate -> ADP + Thiamine diphosphate in the cytosol. ATP thiamin phosphate phosphotransferase (EC 2.7.4.16), encoded by Psychrobacter_glaciei_S31_bc26__testmultiplegenomes.RAST.CDS.2842.
- 2 H+ + 2-Methyl-4-amino-5-hydroxymethylpyrimidine diphosphate + 2-(2-Carboxy-4-methylthiazol-5-yl)ethyl phosphate -> Diphosphate + CO2 + Thiamin monophosphate in the cytosol. thiamine phosphate diphosphorylase (EC 2.5.1.3), encoded by Psychrobacter_glaciei_S31_bc26__testmultiplegenomes.RAST.CDS.1817.
- S-Adenosyl-L-methionine + 5-amino-1-(5-phospho-D-ribosyl)imidazole <-> H+ + L-Methionine + Formate + 4-Amino-2-methyl-5-phosphomethylpyrimidine + 5'-Deoxyadenosine + Carbon monoxide in the cytosol. thiC gene name (EC 4.1.99.17), encoded by Psychrobacter_glaciei_S31_bc26__testmultiplegenomes.RAST.CDS.2614.
- H+ + Pyruvate + Glyceraldehyde 3-phosphate -> CO2 + 1-deoxy-D-xylulose 5-phosphate in the cytosol. 1 Deoxy D xylulose 5 phosphate pyruvate lyase carboxylating (EC 2.2.1.7), encoded by Psychrobacter_glaciei_S31_bc26__testmultiplegenomes.RAST.CDS.2406.